Organism: Canis familiaris

Inferred computationally, by protein orthology, from the curated human pathway; names of forms and residue numbers follow that pathway's proteins.

Steps in order:

Step 1: Binding of SLBP to Replication-Dependent Histone Pre-mRNA
Equation: Capped Intronless Histone pre-mRNA:CBC complex + SLBP -> Capped Intronless Histone pre-mRNA:CBP80:CBP20:SLBP
Takes place in: nucleoplasm
Where:
  Capped Intronless Histone pre-mRNA:CBC complex = complex of Cap Binding Complex (CBC), Intronless Histone pre-mRNA
  Cap Binding Complex (CBC) = complex of A0A8I3PC57, NCBP1
  Capped Intronless Histone pre-mRNA:CBP80:CBP20:SLBP = complex of Capped Intronless Histone pre-mRNA:CBC complex, SLBP
References, PMID: 8957003, 10207079, 9049306
Follows, from another pathway: Recognition and binding of the mRNA cap by the cap-binding complex
Next: step 2

Step 2: Recruitment of U7 snRNP:ZFP100 complex to the SLBP Bound Pre-mRNA
Equation: U7 snRNP:ZNF473 + Capped Intronless Histone pre-mRNA:CBP80:CBP20:SLBP -> Capped Intronless Histone pre-mRNA:CBP80:CBP20:SLBP:ZFP100 Complex
Takes place in: nucleoplasm
Where:
  U7 snRNP:ZNF473 = complex of ZNF473, U7 snRNP-specific Sm core complex
  U7 snRNP-specific Sm core complex = complex of SNRPB, SNRPD3, U7 snRNA, LOC111098242, LSM10, LSM11, A0A8I3P431, A0A8I3MN89
  Capped Intronless Histone pre-mRNA:CBP80:CBP20:SLBP:ZFP100 Complex = complex of U7 snRNP:ZNF473, Capped Intronless Histone pre-mRNA:CBP80:CBP20:SLBP
References, PMID: 3022153
Next: step 3

Step 3: Cleavage of the 3'-end of Replication Dependent Histone Pre-mRNA
Equation: Capped Intronless Histone pre-mRNA:CBP80:CBP20:SLBP:ZFP100 Complex -> Mature Intronless transcript derived Histone mRNA:SLBP:CBP80:CBP20 + U7 snRNP:ZNF473
Takes place in: nucleoplasm
Where:
  Mature Intronless transcript derived Histone mRNA:SLBP:CBP80:CBP20 = complex of A0A8I3PC57, SLBP, Mature Intronless transcript derived Histone mRNA, NCBP1
References, PMID: 8479907
Leads on, in another pathway, to: Docking of Mature Replication Dependent Histone mRNA with the NPC

Genes (11): A0A8I3MN89, A0A8I3P431, A0A8I3PC57, LOC111098242, LSM10, LSM11, NCBP1, SLBP, SNRPB, SNRPD3, ZNF473

Name of the pathway: SLBP Dependent Processing of Replication-Dependent Histone Pre-mRNAs
Reactome R-CFA-77588; GO: mRNA 3'-end processing by stem-loop binding and cleavage (GO:0006398)

Part of: Processing of Capped Intronless Pre-mRNA

References, PMID: 2017161, 8479907